Protein export - Sulfitobacter faviae
KEGG pathway sfav03060
Organism: Sulfitobacter faviae (Prokaryotes > Bacteria > Alphaproteobacteria > Sulfitobacter)
The steps and any description are KEGG's general ones. This genome's genes are matched to them by orthology.
Class: Genetic Information Processing > Folding, sorting and degradation

The protein export is the active transport of proteins from the cytoplasm to the exterior of the cell, or to the periplasmic compartment in Gram-negative bacteria. The sec dependent pathway is the general protein export system that transports newly synthesized proteins into or across the cell membrane. The translocation channel is formed from a conserved trimeric membrane protein complex, called the Sec61/SecY complex. The twin-arginine translocation (Tat) pathway is another protein transport system that transports folded proteins in bacteria, archaea, and chloroplasts. Many Tat systems comprise three functionally different membrane proteins, TatA, TatB, and TatC, but TatA and TatE seem to have overlapping functions, with TatA having by far the more important role.

Genes
secY (PL335_02530): preprotein translocase subunit SecY [K03076]
secE (PL335_02330): preprotein translocase subunit SecE [K03073]
secG (PL335_04735): preprotein translocase subunit SecG [K03075]
secD (PL335_09935): protein translocase subunit SecD [K03072]
secF (PL335_09930): protein translocase subunit SecF [K03074]
yajC (PL335_09940): preprotein translocase subunit YajC [K03210]
yidC (PL335_02630): membrane protein insertase YidC [K03217]
secA (PL335_00120): preprotein translocase subunit SecA [K03070; EC 7.4.2.8]
secB (PL335_00395): protein-export chaperone SecB [K03071]
ffh (PL335_14225): signal recognition particle protein [K03106; EC 3.6.5.4]
ffs (PL335_14440): signal recognition particle sRNA small type [K01983]
ftsY (PL335_05065): signal recognition particle-docking protein FtsY [K03110]
PL335_05835: twin-arginine translocase TatA/TatE family subunit [K03116]
tatB (PL335_05840): Sec-independent protein translocase protein TatB [K03117]
tatC (PL335_05845): twin-arginine translocase subunit TatC [K03118]
lepB (PL335_14720): signal peptidase I [K03100; EC 3.4.21.89]
lspA (PL335_02025): signal peptidase II [K03101; EC 3.4.23.36]
lspA (PL335_17320): signal peptidase II [K03101; EC 3.4.23.36]
lspA (PL335_17535): signal peptidase II [K03101; EC 3.4.23.36]
